Nutrient uptake > nitrogen assimilation > ammonium assimilation
Glycine max, MapMan bin assignment (PLAZA 5.0)

Identifier: 25.1.4
Parent bin: Nutrient uptake > nitrogen assimilation
Child terms with annotated genes: Nutrient uptake > nitrogen assimilation > ammonium assimilation > glutamine synthetase activities (8); Nutrient uptake > nitrogen assimilation > ammonium assimilation > glutamate synthase activities (6)

Nutrient uptake > nitrogen assimilation > ammonium assimilation > glutamine synthetase activities (8):
- GS-2 (glutamine synthetase precursor)
- GS1-GAMMA (gamma glutamine synthetase)
- GS1alpha (cytosolic glutamine synthetase alpha)
- GS1GAMMA2 (glutamine synthetase cytosolic isozyme 2)
- LOC100780873 (glutamine synthetase leaf isozyme, chloroplastic)
- LOC100817922 (glutamine synthetase PR-2)
- LOC547953 (glutamine synthetase nodule isozyme)
- LOC548082 (glutamate--ammonia ligase)

Nutrient uptake > nitrogen assimilation > ammonium assimilation > glutamate synthase activities (6):
LOC100809905 LOC100809299 LOC548016 LOC100784900 LOC100815931 LOC100819513
